EMBL GEMs Terracidiphilus gabretensis S55, a genome-scale metabolic model of Terracidiphilus gabretensis S55: subsystems with one or two reactions
The model file names no subsystems; reactions are grouped by the subsystem or pathway that their identifiers have in BiGG, VMH, KEGG or MetaCyc, so a group may be only a fragment of its pathway.

Ubiquinone and other terpenoid-quinone biosynthesis
1. 2 succinyl 6 hydroxy 2 4 cyclohexadiene 1 carboxylate synthase (2S6HCCi), EC 2.2.1.9, 2.5.1.64, 4.1.1.71
   2-Oxoglutarate + H+ + Isochorismate => 2-Succinyl-6-hydroxy-2,4-cyclohexadiene-1-carboxylate + CO2 + Pyruvate  (cytosol)

Benzoate degradation
1. 3-oxoadipyl-CoA thiolase (3OXCOAT), EC 2.3.1.174
   Coenzyme A + 3-Oxoadipyl-CoA => Acetyl-CoA + Succinyl-CoA  (cytosol)
   Genes: WP_058186199.1

Aminosugars metabolism
1. Phosphoacetylglucosamine mutase (ACGAMPM), EC 5.4.2.3
   N-Acetyl-D-glucosamine 6-phosphate <=> N-Acetyl-D-glucosamine 1-phosphate  (cytosol)
   Genes: WP_058189154.1

Carbohydrate Metabolism
1. Acetolactate decarboxylase (ACLDC), EC 4.1.1.5
   (S)-2-Acetolactate + H+ => CO2 + R Acetoin  (cytosol)
   Genes: WP_058189402.1

Propanoate metabolism
1. Acetyl-CoA synthase (propionate) (ACS2), EC 6.2.1.17
   ATP + Coenzyme A + Propionate (n-C3:0) => AMP + Propanoyl-CoA + Diphosphate  (cytosol)
2. (S)-Methylmalonate semialdehyde:NAD+ oxidoreductase (CoA-propanoylating) (MMTSAO), EC 1.2.1.27
   Coenzyme A + Nicotinamide adenine dinucleotide + (S)-Methylmalonate semialdehyde => CO2 + Nicotinamide adenine dinucleotide - reduced + Propanoyl-CoA  (cytosol)
   Genes: WP_058189117.1

Nucleotides
1. Adenylate kinase (d form) (ADKd)
   DAMP + DATP <=> 2 DADP  (cytosol)
   Genes: WP_058186101.1

Purine metabolism (De novo)
1. Phosphoribosylaminoimidazole carboxylase  ATP dependent (AIRC1)
   5-amino-1-(5-phospho-D-ribosyl)imidazole + ATP + CO2 + H2O => 5-amino-1-(5-phospho-D-ribosyl)imidazole-4-carboxylate + ADP + 2 H+ + Phosphate  (cytosol)
   Genes: WP_058187382.1 and WP_058187383.1

Glycerolipid metabolism
1. Alcohol dehydrogenase  glycerol  NADP (ALCD19y), EC 1.1.1.72
   D-Glyceraldehyde + H+ + Nicotinamide adenine dinucleotide phosphate - reduced => Glycerol + Nicotinamide adenine dinucleotide phosphate  (cytosol)
   Genes: WP_058188832.1 or WP_058189079.1 or WP_058189450.1
2. D-Glyceraldehyde dehydrogenase (GLYALDDr), EC 1.2.1.3
   D-Glyceraldehyde + H2O + Nicotinamide adenine dinucleotide => (R)-Glycerate + 2 H+ + Nicotinamide adenine dinucleotide - reduced  (cytosol)
   Genes: WP_058189249.1

Redox Metabolism
1. Peroxidase (multiple substrates) (PRDX), EC 1.11.1.7
   Hydrogen peroxide + Methanol => Formaldehyde + 2 H2O  (cytosol)
   Genes: WP_058185610.1
2. Aldehyde dehydrogenase  formaldehyde  NAD (ALDD1), EC 1.2.1.46
   Formaldehyde + H2O + Nicotinamide adenine dinucleotide => Formate + 2 H+ + Nicotinamide adenine dinucleotide - reduced  (cytosol)
   Genes: WP_058189249.1 or WP_082661887.1

Starch metabolism
1. Amylose hydrolysis by alpha-1,4-amylase (AMYLe)
   199 H2O + Amylose (n=300 repeat units, alpha-1,4-glc) => 100 D-Glucose + 100 Maltose  (extracellular space)
   Genes: WP_058187512.1

Alternate Carbon and Nitrogen source, Amines and Polyamines Metabolism
1. Betaine-aldehyde dehydrogenase (BETALDHy), EC 1.2.1.8
   Betaine aldehyde + H2O + Nicotinamide adenine dinucleotide phosphate => Glycine betaine + 2 H+ + Nicotinamide adenine dinucleotide phosphate - reduced  (cytosol)
2. CHOLINE-SULFATASE-RXN (CHOLSH), EC 3.1.6.6
   H2O + Choline sulfate => Choline + H+ + Sulfate  (cytosol)
   Genes: WP_082661638.1

Starch and sucrose metabolism
1. Beta-glucosidase (BGLA), EC 3.2.1.74
   H2O + Cellobiose => 2 D-Glucose  (cytosol)
   Genes: WP_058185410.1 or WP_082662069.1
2. Alpha glucosidase (MALT), EC 3.2.1.20
   H2O + Maltose => 2 D-Glucose  (cytosol)
   Genes: WP_058189022.1

Aromatic Compound degradation
1. Benzaldehyde dehydrogenase (BZDH), EC 1.2.1.29
   H2O + Nicotinamide adenine dinucleotide + Benzaldehyde => 2 H+ + Nicotinamide adenine dinucleotide - reduced + Benzoate  (cytosol)
   Genes: WP_058188685.1
2. VNDH 2 (VNDH_2), EC 1.2.1.64
   H2O + Nicotinamide adenine dinucleotide + 4-Hydroxybenzaldehyde => 4-Hydroxybenzoate + 2 H+ + Nicotinamide adenine dinucleotide - reduced  (cytosol)
   Genes: WP_058188685.1

Cellulose Metabolism
1. Cellobiose phosphorylase (CEPA), EC 2.4.1.20
   Phosphate + Cellobiose <=> D-Glucose 1-phosphate + D-Glucose  (cytosol)
   Genes: WP_082662123.1

Transport, ABC system
1. Choline sulfate ABC transporter (CHOLSabc)
   ATP [cytosol] + H2O [cytosol] + Choline sulfate [periplasm] => ADP [cytosol] + H+ [cytosol] + Phosphate [cytosol] + Choline sulfate [cytosol]

Secondary transporters
1. 2-dehydro-3-deoxy-D-gluconate transport via proton symport, reversible (DDGLCNt2r)
   2-Dehydro-3-deoxy-D-gluconate [extracellular space] + H+ [extracellular space] <=> 2-Dehydro-3-deoxy-D-gluconate [cytosol] + H+ [cytosol]
2. D sorbitol transport in via proton symport (SBTt2)
   H+ [extracellular space] + D-Sorbitol [extracellular space] => H+ [cytosol] + D-Sorbitol [cytosol]

Riboflavin metabolism
1. GTP cyclohydrolase II (GTPCII)
   GTP + 3 H2O => Formate + 2 H+ + Diphosphate + 2 5 Diamino 6 hydroxy 4 5 phosphoribosylamino pyrimidine  (cytosol)
   Genes: WP_058185465.1 or WP_082661733.1
2. Diaminohydroxyphosphoribosylaminopyrimidine deaminase (DHPPDA)
   H+ + H2O + 2 5 Diamino 6 hydroxy 4 5 phosphoribosylamino pyrimidine => 5-Amino-6-(5'-phosphoribosylamino)uracil + Ammonium  (cytosol)
   Genes: WP_058189213.1

Membrane bioenergetics
1. FMN reductase  NADPH dependent (FMNRy)
   FMN + H+ + Nicotinamide adenine dinucleotide phosphate - reduced => Nicotinamide adenine dinucleotide phosphate + Flavin mononucleotide reduced  (cytosol)
2. Nitrate reductase (NTR3B)
   2 H+ [cytosol] + Nitrate [cytosol] + Menaquinol 7 [cytosol] => H2O [cytosol] + Nitrite [cytosol] + 2 H+ [extracellular space] + Menaquinone 7 [cytosol]

Photosynthesis
1. Ferredoxin---NADP+ reductase (FNOR), EC 1.18.1.2
   H+ + Nicotinamide adenine dinucleotide phosphate + 2 Reduced ferredoxin <=> Nicotinamide adenine dinucleotide phosphate - reduced + 2 Oxidized ferredoxin  (cytosol)

Galactose metabolism
1. Galactose 1 phosphate uridylyltransferase (GALT), EC 2.7.7.64
   Alpha-D-Galactose 1-phosphate + H+ + UTP <=> Diphosphate + UDPgalactose  (cytosol)
   Genes: WP_058185625.1
2. Raffinose galactohydrolase (RAFGH), EC 3.2.1.22
   H2O + Raffinose => D-Galactose + Sucrose  (cytosol)
   Genes: WP_082661762.1

Glycine, serine and threonine metabolism
1. Glycine-cleavage complex (GCCa), EC 1.4.4.2
   Glycine + H+ + Lipoylprotein => CO2 + S Aminomethyldihydrolipoylprotein  (cytosol)

One carbon pool by folate
1. Glycine cleavage complex (GCCb), EC 2.1.2.10
   5,6,7,8-Tetrahydrofolate + S Aminomethyldihydrolipoylprotein => 5,10-Methylenetetrahydrofolate + Ammonium + Dihydrolipolprotein  (cytosol)
   Genes: WP_058187294.1 or (WP_058187294.1 and WP_058187888.1)

Glucan Metabolism
1. Glucan hydrolysis by beta-1,4- and beta-1,3 glucosidase (GLS)
   3 H2O + Beta-1,3/1,4-glucan (Barley, n=4, Glc beta1->3,4 Glc) => 4 D-Glucose  (cytosol)
   Genes: WP_058185410.1 or WP_058188313.1 or WP_082662069.1
2. Glucan hydrolysis by beta-1,4- and beta-1,3 glucosidase (GLS2)
   5 H2O + Beta-1,3/1,4-glucan (Barley, n=6, Glc beta1->3,4 Glc) => 6 D-Glucose  (cytosol)
   Genes: WP_058185410.1 or WP_058188313.1 or WP_082662069.1

Glycogen Metabolism
1. Glycogen hydrolysis by samylases (GLYCOe)
   1124 H2O + Glycogen (n=1500 repeat units) (glc alpha 1,4/6 glc) => 750 D-Glucose + 375 Maltose  (extracellular space)
   Genes: WP_058187512.1

Calvin cycle/Pentose phosphate pathway
1. Glyoxalase I; Ni-dependent (GLYOX_1), EC 4.4.1.5
   (R)-S-Lactoylglutathione <=> Reduced glutathione + Methylglyoxal  (cytosol)
   Genes: WP_058189301.1

Glutathione metabolism
1. Glutathione peridoxase (GTHPi), EC 1.11.1.9
   2 Reduced glutathione + Hydrogen peroxide => Oxidized glutathione + 2 H2O  (cytosol)
   Genes: WP_058185358.1 or WP_058187402.1 or WP_058187679.1 or WP_058188619.1
2. 5-Oxoproline amidohydrolase (ATP-hydrolysing) (ir) (OPAH), EC 3.5.2.9
   ATP + 2 H2O + 5-Oxoproline => ADP + L-Glutamate + H+ + Phosphate  (cytosol)
   Genes: WP_058187994.1 or WP_082661946.1

Citrate cycle (TCA cycle)
1. Isocitrate dehydrogenase (NAD) (ICDHx), EC 1.1.1.41
   Isocitrate + Nicotinamide adenine dinucleotide <=> 2-Oxoglutarate + CO2 + Nicotinamide adenine dinucleotide - reduced  (cytosol)
   Genes: WP_058188856.1

Respiratory chain
1. LDH D1 (LDH_D1)
   D-Lactate + Menaquinone 6 => Pyruvate + Menaquinol 6  (cytosol)
   Genes: WP_058185531.1

Laminarine Metabolism
1. Laminaribiase (LMN2)
   H2O + Laminaribiose => 2 D-Glucose  (cytosol)
   Genes: WP_058185410.1 or WP_082662069.1
2. Laminarinase (extracellular) (LMNe)
   14 H2O + Laminarin (n=30 repeat units, beta -1,3 glc) => 15 Laminaribiose  (extracellular space)
   Genes: WP_058188313.1

Terpenoid backbone biosynthesis
1. 2C-methyl-D-erythritol 2,4 cyclodiphosphate dehydratase (MECDPDH_syn)
   2-C-methyl-D-erythritol 2,4-cyclodiphosphate + Nicotinamide adenine dinucleotide phosphate - reduced => 1-hydroxy-2-methyl-2-(E)-butenyl 4-diphosphate + H2O + Nicotinamide adenine dinucleotide phosphate  (cytosol)
   Genes: WP_058185529.1

Inositol phosphate metabolism
1. Myo Inositol 1 phosphate synthase (MI1PS), EC 5.5.1.4
   D-Glucose 6-phosphate => 1D-myo-Inositol 1-phosphate  (cytosol)
   Genes: WP_058185713.1

1 2 Propanediol Catabolism
1. Methylmalonate-semialdehyde dehydrogenase (propanol) (MMSAD2), EC 1.2.1.87
   Coenzyme A + Nicotinamide adenine dinucleotide + Propanal <=> H+ + Nicotinamide adenine dinucleotide - reduced + Propanoyl-CoA  (cytosol)
   Genes: WP_058189117.1

Inositol Metabolism
1. Methylmalonate-semialdehyde dehydrogenase (malonic semialdehyde) (MMSAD3), EC 1.2.1.27
   Coenzyme A + Malonate semialdehyde + Nicotinamide adenine dinucleotide => Acetyl-CoA + CO2 + Nicotinamide adenine dinucleotide - reduced  (cytosol)
   Genes: WP_058189117.1

Sugar Metabolism
1. MOTS
   Maltoheptaose => Maltooligosyltrehalose  (cytosol)
2. MOTH
   H2O + Maltooligosyltrehalose => Maltopentaose + Trehalose  (cytosol)
   Genes: WP_058187056.1

Nicotinate and nicotinamide metabolism
1. NAPRTase (NAPRT), EC 2.4.2.11
   H+ + Nicotinate + 5-Phospho-alpha-D-ribose 1-diphosphate => Nicotinate D-ribonucleotide + Diphosphate  (cytosol)
   Genes: WP_058186549.1

Other
1. Ammomnium proton dissociation (NH3c)
   H+ + Ammonia <=> Ammonium  (cytosol)
   Genes: none (spontaneous)

Biomass and maintenance functions
1. Nucleoside-triphosphatase (ATP) (NTP1), EC 3.6.4.9
   ATP + H2O => ADP + H+ + Phosphate  (cytosol)
   Genes: WP_058187504.1 or WP_058189479.1 or WP_058189768.1
2. ATP maintenance requirement (ATPM), EC 3.6.1.15, 3.6.1.3, 3.6.1.5
   ATP + H2O => ADP + H+ + Phosphate  (cytosol)
   Genes: none (spontaneous)

Respiration
1. Polyphosphate kinase (PPK2r)
   ATP + Diphosphate => ADP + Inorganic triphosphate  (cytosol)
   Genes: WP_082662015.1

Alternate Carbon source
1. Raffinose hydrolase (RAFHpp), EC 3.2.1.26
   H2O + Raffinose => D-Fructose + Melibiose  (periplasm)

Pentose and glucuronate interconversions
1. RBK Dr (RBK_Dr), EC 2.7.1.16, 2.7.1.47
   ATP + D-Ribulose => ADP + H+ + D-Ribulose 5-phosphate  (cytosol)
   Genes: WP_058186389.1

Alanine, aspartate and glutamate metabolism
1. Serine-pyruvate aminotransferase (SPTc), EC 2.6.1.51
   Pyruvate + L-Serine <=> L-Alanine + Hydroxypyruvate  (cytosol)
   Genes: WP_058188838.1

Oxidoreduction of electron transfer metabolites
1. Succinyl-coA reductase (NADPH) (SSCOARy), EC 1.2.1.76
   H+ + Nicotinamide adenine dinucleotide phosphate - reduced + Succinyl-CoA <=> Coenzyme A + Nicotinamide adenine dinucleotide phosphate + Succinic semialdehyde  (cytosol)
   Genes: WP_058188685.1

Cofactor and Prosthetic Group Metabolism
1. Hydrogen peroxide reductase (thioredoxin) (THIORDXi), EC 1.11.1.16
   Hydrogen peroxide + Reduced thioredoxin => 2 H2O + Oxidized thioredoxin  (cytosol)
   Genes: WP_058185358.1 or (WP_058185734.1 and WP_058186766.1) or (WP_058187568.1 and WP_082662196.1)

Tryptophan metabolism
1. Tryptophan transaminase (TRPTA), EC 2.6.1.27
   2-Oxoglutarate + L-Tryptophan <=> L-Glutamate + Indolepyruvate  (cytosol)
   Genes: WP_058185569.1 or WP_058185944.1 or WP_058186080.1 or WP_058187449.1

Sulfur metabolism
1. Thiosulfate Reductase (TSULR3e), EC 2.8.1.3
   2 Reduced glutathione + Thiosulfate <=> Oxidized glutathione + Hydrogen sulfide + Sulfite  (cytosol)